NAD Metabolism in Lysinibacillus sinduriensis BLB 1 JCM 15800
Subsystem of EMBL GEMs Lysinibacillus sinduriensis BLB 1 JCM 15800, a genome-scale metabolic model of Lysinibacillus sinduriensis BLB 1 JCM 15800. It holds 4 reactions and 3 genes.
The model file names no subsystems; reactions are grouped by the subsystem or pathway that their identifiers have in BiGG, VMH, KEGG or MetaCyc, so a group may be only a fragment of its pathway.

reaction | equation | compartment | EC | gene rule | PMID
Nicotinamide ribonucleotide phosphohydrolase | H2O + NMN → Phosphate + N Ribosylnicotinamide C11H15N2O5 | cytosol | 3.1.3.5 | WP_036201070.1 or WP_084591317.1 | -
Purine nucleoside phosphorylase | Phosphate + N Ribosylnicotinamide C11H15N2O5 ⇌ H+ + Nicotinamide + Alpha-D-Ribose 1-phosphate | cytosol | 2.4.2.1 | WP_036198495.1 | -
Nucleotide phosphatase | H+ + Nicotinate + Alpha-D-Ribose 1-phosphate → Phosphate + Nicotinate D-ribonucleoside | cytosol | 2.4.2.1 | - | -
Nicotinate D-ribonucleotide synthase (ATP) | ATP + Nicotinate D-ribonucleoside → ADP + H+ + Nicotinate D-ribonucleotide | cytosol | 2.7.1.173 | WP_036201070.1 or WP_084591317.1 | -